A KEGG organism pathway
Organism: Corynebacterium occultum (Prokaryotes > Bacteria > Actinomycetota > Corynebacterium)
Projected from a reference pathway through KEGG orthologs, so not all of it need apply to this organism.

Reactions
* Dolichyl phosphate D-mannose + [Protein]-L-serine <=> Dolichyl phosphate + G13027 (R07620, EC 2.4.1.109). Catalysed by dolichyl-phosphate-mannose-protein mannosyltransferase: pmt (COCCU_04150).

Name of this pathway: Other types of O-glycan biosynthesis - Corynebacterium occultum
KEGG pathway cok00514
Class: Metabolism > Glycan biosynthesis and metabolism
